Lipoprotein biosynthesis (N-acyl transfer) in Thermocatellispora tengchongensis

Class: Protein modification. Proteins placed by automatic annotation (unreviewed entries).

Member: apolipoprotein N-acyltransferase (EC 2.3.1.269). Genes: lnt (HNP84_008759, A0A840PPJ3)
  N-terminal S-1,2-diacyl-sn-glyceryl-L-cysteinyl-[lipoprotein] + a glycerophospholipid = N-acyl-S-1,2-diacyl-sn-glyceryl-L-cysteinyl-[lipoprotein] + a 2-acyl-sn-glycero-3-phospholipid + H(+) [RHEA:48228]
